Organism: Equus caballus

Ligands in cell-cell communication lists:
- ANGPTL1: listed by ConnectomeDB2025; inferred from the human pair; PMID 22660330
- ANGPTL2: listed by ConnectomeDB2025; inferred from the human pair; PMID 22660330
- ANGPTL5: listed by ConnectomeDB2025; inferred from the human pair; PMID 22660330
- ANGPTL7: listed by ConnectomeDB2025; inferred from the human pair; PMID 22660330
- APOE: listed by ConnectomeDB2025; inferred from the human pair; PMID 36588123

Receptor: LOC100053579